Reactions with no subsystem in Odoribacter splanchnicus ERR1204067
Subsystem of AGORA2 Odoribacter splanchnicus ERR1204067, a genome-scale metabolic model of Odoribacter splanchnicus ERR1204067, version 2.01. It holds 1 reaction.

reaction | equation | compartment | EC | gene rule | PMID
bio1 | 0.0030965 10-Formyltetrahydrofolate + 0.0030965 2-Demethylmenaquinone 8 + 0.0030965 5-Methyltetrahydrofolate + 0.0030965 acyl carrier protein + 0.025011 Peptidoglycan polymer (n subunits) + 0.0030965 Adenosylcobalamin + 0.42793 L-alanine + 0.0030965 S-Adenosyl-L-methionine + 0.2467 L-arginine + 0.20083 L-asparagine + 0.20083 L-aspartate + 40.1102 ATP + 0.0030965 calcium(2+) + 0.0030965 Chloride + 0.010648 cardiolipin (tetraoctadecanoyl, n-C18:0) + 0.010648 cardiolipin (14-methyl-hexadecanoyl, anteiso-C17) + 0.010648 cardiolipin (15-methyl-hexadecanoyl, iso-C17) + 0.0030965 CoA + 0.0030965 Co2+ + 0.025011 core oligosaccharide lipid A + 0.084104 CTP + 0.0030965 Cu2+ + 0.076147 L-cysteine + 0.018083 dATP + 0.01396 dCTP + 0.01396 dGTP + DNA replication + 0.02504 dTDP-L-rhamnose + 0.018083 dTTP + 0.0030965 FAD + 0.0030965 Fe2+ + 0.0030965 Fe3+ + 0.21909 L-glutamine + 0.21909 L-glutamate + 0.50987 Glycine + 0.0030965 Reduced glutathione + 0.13541 GTP + 35.5403 H2O + 0.079264 L-histidine + 0.2418 L-isoleucine + 0.0030965 potassium + 0.02504 KDO(2)-lipid IV(A) with laurate + 0.37539 L-leucine + 0.28544 L-lysine + 0.1278 L-methionine + 0.0030965 magnesium + 0.0030965 Mn2+ + 0.0030965 Menaquinone 8 + 0.0030965 NAD+ + 0.0030965 NADP+ + 0.010648 phosphatidylethanolamine (dioctadecanoyl, n-C18:0) + 0.010648 Phosphatidylethanolamine (14-methyl-hexadecanoyl, anteiso-C17) + 0.010648 Phosphatidylethanolamine (15-methyl-hexadecanoyl, iso-C17) + 0.010648 Phosphatidylglycerol (dioctadecanoyl, n-C18:0) + 0.010648 Phosphatidylglycerol (14-methyl-hexadecanoyl, anteiso-C17) + 0.010648 Phosphatidylglycerol (15-methyl-hexadecanoyl, iso-C17) + 0.15452 L-phenylalanine + 0.0030965 Protoheme + 0.18435 L-proline + Protein biosynthesis + 0.0030965 Putrescine + 0.0030965 Pyridoxal 5-phosphate + 0.0030965 Ubiquinone-8 + 0.0030965 Riboflavin + RNA transcription + 0.17946 L-serine + 0.0030965 Siroheme + 0.0030965 sulfate + 0.0030965 Spermidine + 0.0030965 5,6,7,8-Tetrahydrofolate + 0.0030965 Thiamine diphosphate + 0.21107 L-threonine + 0.047202 L-tryptophan + 0.12068 L-tyrosine + 0.025011 Undecaprenyl diphosphate + 0.090832 UTP + 0.35223 L-valine + 0.0030965 Zinc => 0.025011 Peptidoglycan polymer (n-1 subunits) + 40 ADP + 0.0030965 apoprotein + Produced biomass + 0.0030965 Cobinamide + 0.0030965 5,6-Dimethylbenzimidazole + 40 H+ + 39.9969 phosphate + 0.48461 Diphosphate | cytoplasm | - | - | -